Organism: Mus musculus
Source: Rat Genome Database disease ontology annotations (part 3 of 3)
Evidence codes: ISO sequence orthology

Genes annotated directly: ISO from ClinVar, continued:
Ncapd3, Ncaph, Ncaph2, Ncbp1, Nccrp1, Ncf1, Ncf2, Nckap1, Nckap1l, Nckap5, Nckipsd, Ncln, Ncoa1, Ncoa2, Ncoa3, Ncoa4, Ncoa6, Ncor2, Ndc1, Ndc80, Ndor1, Ndrg2, Ndrg3, Ndst1, Ndufa1,
Ndufa13, Ndufab1, Ndufaf6, Ndufb1, Ndufb2, Ndufb4, Ndufs6, Ndufv2, Nebl, Necab2, Necap1, Necap2, Nectin2, Nectin4, Nedd1, Nedd4, Nedd4l, Nek10, Nek11, Nek2, Nek3, Nek9, Nelfa, Nelfcd, Nell2,
Nemf, Nemp1, Net1, Neto1, Neto2, Neurl4, Nexn, Nf2, Nfasc, Nfat5, Nfe2l3, Nfia, Nfix, Nfkb1, Nfkb2, Nfkbie, Nfkbiz, Nfrkb, Nfs1, Nfx1, Ngef, Nherf4, Nhs, Niban2, Niban3,
Nicn1, Nid2, Nin, Ninj1, Ninl, Nipa1, Nipa2, Nipal3, Nipbl, Nipsnap1, Nipsnap3b, Nisch, Nit2, Nkapd1, Nkd2, Nkrf, Nkx2-5, Nkx3-2, Nle1, Nlgn1, Nlgn2, Nlgn3, Nlk, Nln, Nlrc3,
Nlrc5, Nlrp12, Nlrp2, Nmd3, Nme6, Nme7, Nme9, Nmi, Nmnat1, Nmt2, Nmur1, Nnt, Noazfp, Noc2l, Noc3l, Noc4l, Nol10, Nol11, Nol12, Nol4, Nol4l, Nol6, Nol7, Nol8, Nom1,
Nono, Nop14, Nop53, Nop56, Nop58, Nop9, Nos1, Nos2, Nos3, Nostrin, Nova2, Nox1, Nox4, Noxa1, Npas2, Npat, Npc2, Npepps, Npffr2, Npm1, Npnt, Npr1, Npr2, Nptxr, Nqo2,
Nr1d1, Nr1d2, Nr1i3, Nr2c1, Nr2c2, Nr2c2ap, Nr2e1, Nr2f6, Nr3c1, Nr4a2, Nr5a2, Nr6a1, Nras, Nrbp2, Nrcam, Nrdc, Nrde2, Nrg3, Nrk, Nrp2, Nrsn1, Nrxn2, Nrxn3, Nsd1, Nsd2,
Nsd3, Nsmaf, Nsmce1, Nsmf, Nsun4, Nsun6, Nt5c, Nt5c2, Nt5c3, Nt5dc2, Nt5dc3, Nt5m, Ntm, Ntmt1, Ntn1, Ntpcr, Ntrk1, Ntrk2, Nuak2, Nub1, Nucb2, Nucleolin, Nudcd1, Nudt12, Nudt16,
Nudt16l1, Nudt17, Nudt19, Nudt5, Nudt8, Nudt9, Nuf2, Nufip1, Nufip2, Nuggc, Numa1, Nup107, Nup133, Nup153, Nup155, Nup160, Nup188, Nup210, Nup210l, Nup214, Nup42, Nup54, Nup58, Nup93, Nup98,
Nupr1, Nus1, Nusap1, Nutf2, Nvl, Nxf1, Nxnl2, Nxph4, Nyap1, Oard1, Oas1e, Oas2, Oas3, Obp2a, Obscn, Obsl1, Ociad1, Odaph, Odc1, Odf2, Odf2l, Ofd1, Oga, Ogfod3, Ogfrl1,
Ola1, Olfm1, Olfml2b, Olig2, Opa1, Opalin, Ophn1, Oprl1, Orai3, Orc2, Orc3, Orc4, Orc5, Os9, Osbp, Osbpl10, Osbpl11, Osbpl1a, Osbpl3, Osbpl5, Osbpl7, Osbpl8, Osbpl9, Oscp1, Osgin2,
Ostf1, Otoa, Otud3, Otud4, Otud7a, Otulin, Ovch2, Oxct1, Oxgr1, Oxr1, Oxsr1, P2rx2, P2rx4, P2rx7, P3h2, P3h3, P4ha1, P4ha3, Pabir2, Pabpc1, Pabpc1l, Pabpc4, Pacc1, Pacs2, Pacsin2,
Pacsin3, Pafah1b2, Pafah2, Paics, Pak1, Pak1ip1, Pak2, Pak5, Pakap, Palm, Pals2, Pam, Pamr1, Pank1, Pank3, Pank4, Papln, Papola, Papss1, Papss2, Paqr4, Paqr5, Paqr7, Pard3, Pard6a,
Park7, Parl, Parn, Parp1, Parp10, Parp12, Parp14, Parp2, Parp3, Parp4, Parp8, Parp9, Parpbp, Parvb, Pasd1, Patj, Patz1, Pax1, Pax2, Pax3, Pax7, Pax9, Paxbp1, Paxip1, Pbrm1,
Pbx2, Pbxip1, Pcbd1, Pcbp2, Pcbp4, Pcdh15, Pcdh17, Pcdh9, Pcdhb12, Pced1a, Pced1b, Pcf11, Pcgf3, Pcgf5, Pcgf6, Pcid2, Pcif1, Pclaf, Pclo, Pcm1, Pcmtd2, Pcnt, Pcnx1, Pcnx2, Pcnx3,
Pcolce, Pcsk2, Pcsk5, Pcsk6, Pcsk7, Pcyox1, Pcyox1l, Pdap1, Pdcd1, Pdcd10, Pdcd11, Pdcd2, Pdcd4, Pdcd5, Pdcd6ip, Pdcl3, Pde10a, Pde11a, Pde1a, Pde1b, Pde2a, Pde3a, Pde3b, Pde4a, Pde4d,
Pde4dip, Pde5a, Pde6b, Pde8a, Pde8b, Pdgfrb, Pdia2, Pdia3, Pdia4, Pdia6, Pdk1, Pdk2, Pdk3, Pdlim2, Pdlim5, Pdlim7, Pdpn, Pdpr, Pdrg1, Pds5a, Pds5b, Pdss1, Pdxdc1, Pdzd11, Pdzd2,
Pdzd8, Pdzrn3, Pdzrn4, Peak1, Pear1, Pebp1, Peli1, Peli2, Pelp1, Pemt, Per2, Pes1, Pex1, Pex13, Pex16, Pex5l, Pex6, Pfas, Pfdn5, Pfkfb2, Pfkl, Pfkm, Pfkp, Pgap2, Pgap3,
Pgap6, Pgghg, Pggt1b, Pgk1, Pgls, Pglyrp2, Pglyrp4, Pgm2l1, Pgm5, Pgrmc2, Phactr3, Phactr4, Phaf1, Phc2, Phc3, Phf10, Phf12, Phf14, Phf2, Phf20, Phf20l1, Phf21a, Phf3, Phf8, Phip,
Phkb, Phkg1, Phldb1, Phrf1, Phtf1, Phtf2, Pi16, Pi4k2b, Pi4ka, Pi4kb, Pianp, Pias2, Pibf1, Picalm, Pick1, Pid1, Pidd1, Pierce1, Piezo2, Pif1, Pigb, Pigk, Pigo, Pigq, Pih1d1,
Pih1d2, Pik3c2a, Pik3c2b, Pik3c2g, Pik3c3, Pik3cb, Pik3ip1, Pik3r1, Pik3r2, Pik3r4, Pik3r5, Pik3r6, Pikfyve, Pimreg, Pip4p2, Pip5k1c, Pip5kl1, Pir, Pira2, Pirb, Pisd, Pitpna, Pitpnb, Pitpnm1, Pitrm1,
Pitx2, Pja2, Pkd1, Pkd1l1, Pkd1l2, Pkd2, Pklr, Pkm, Pkmyt1, Pkn1, Pkn2, Pknox1, Pkp4, Pla1a, Pla2g12a, Pla2g3, Pla2g4c, Pla2g4f, Pla2g7, Plaa, Plaat1, Plaat3, Plat, Plb1, Plcb1,
Plcb2, Plcb3, Plcb4, Plcd1, Plcd4, Plce1, Plcg1, Plch1, Plch2, Plcxd1, Plcxd2, Pld1, Pld2, Pld3, Pld4, Pld5, Plekha1, Plekha4, Plekha5, Plekha6, Plekha7, Plekha8, Plekhb1, Plekhb2, Plekhg2,
Plekhg3, Plekhg4, Plekhg6, Plekhh2, Plekhh3, Plekhm1, Plekhm2, Plekhn1, Plekho1, Plekho2, Plekhs1, Plgrkt, Plin3, Plin5, Plk2, Plk4, Plod1, Plod2, Plod3, Plpp1, Plpp2, Plpp4, Plppr4, Plrg1, Pls1,
Plscr1, Plxdc2, Plxna1, Plxna2, Plxnb1, Plxnb3, Pmepa1, Pmfbp1, Pml, Pmm1, Pmm2, Pmpca, Pmpcb, Pnisr, Pnkd, Pnkp, Pnldc1, Pnn, Pno1, Pnpo, Poc5, Podxl, Pof1b, Pofut3, Poglut1,
Poglut2, Pola1, Pola2, Polb, Pold2, Poldip2, Poldip3, Pole2, Pole4, Polh, Poli, Poln, Polq, Polr1a, Polr1b, Polr1e, Polr1g, Polr2a, Polr2b, Polr2c, Polr2e, Polr2g, Polr2h, Polr2i, Polr2j,
Polr3b, Polr3c, Polr3f, Polrmt, Pon1, Pop4, Postn, Pou2f2, Pou2f3, Pou5f1, Ppa1, Ppa2, Ppard, Ppargc1b, Ppat, Ppcdc, Ppdpf, Ppfia3, Ppfia4, Ppfibp1, Ppfibp2, Pphln1, Ppid, Ppig, Ppil2,
Ppil4, Ppip5k2, Ppl, Ppm1f, Ppm1j, Ppm1l, Ppm1m, Ppme1, Ppp1cb, Ppp1r12b, Ppp1r12c, Ppp1r13b, Ppp1r14b, Ppp1r15b, Ppp1r1b, Ppp1r1c, Ppp1r21, Ppp1r36, Ppp1r37, Ppp1r42, Ppp1r7, Ppp2ca, Ppp2r2b, Ppp2r2c, Ppp2r3d,
Ppp2r5b, Ppp3ca, Ppp3cb, Ppp4c, Ppp4r1, Ppp4r2, Ppp4r3a, Ppp4r3b, Ppp4r4, Ppp6r1, Ppp6r3, Pptc7, Pqbp1, Pram1, Prc1, Prdm10, Prdm11, Prdm12, Prdm15, Prdm16os, Prdm9, Prdx4, Prdx5, Preb, Prelid3a,
Prelp, Prep, Prepl, Prg4, Prickle3, Prim1, Prim2, Prkab1, Prkaca, Prkag2, Prkar2b, Prkca, Prkcb, Prkcd, Prkce, Prkch, Prkci, Prkcq, Prkcsh, Prkd2, Prkdc, Prkg2, Prkra, Prkx, Prlr,
Prmt2, Prmt3, Prmt5, Prnd, Prokr2, Prom1, Prom2, Pros1, Proser1, Proser3, Proz, Prpf19, Prpf3, Prpf38a, Prpf38b, Prpf39, Prpf4, Prpf40a, Prpf40b, Prpf4b, Prpf6, Prpf8, Prps2, Prpsap2, Prr11,
Prr13, Prr35, Prr36, Prrc2a, Prrc2b, Prrc2c, Prrg2, Prrg3, Prrx1, Prrx2, Prss12, Prss16, Prss21, Prss22, Prss27, Prss33, Prss36, Prss53, Prtg, Prtn3, Prune1, Prxl2a, Prxl2b, Psap, Psd,
Psd3, Psen1, Psip1, Psma1, Psma3, Psma5, Psma7, Psmb2, Psmb4, Psmb8, Psmc3, Psmc3ip, Psmc4, Psmc5, Psmd1, Psmd10, Psmd11, Psmd12, Psmd14, Psmd2, Psmd3, Psmd4, Psmd5, Psmd7, Psmd8,
Psme1, Psme2, Psme4, Psmg1, Psmg2, Pspc1, Psph, Pstpip2, Ptbp1, Ptbp2, Ptcd2, Ptcd3, Ptchd1, Ptchd3, Ptdss1, Pter, Ptgds, Ptger4, Ptges2, Ptges3, Ptgfrn, Ptgr1, Ptgr2, Ptgr3, Ptgs2,
Pthlh, Ptk2, Ptk2b, Ptk6, Ptk7, Ptms, Ptp4a2, Ptp4a3, Ptpa, Ptpdc1, Ptpn1, Ptpn11, Ptpn12, Ptpn13, Ptpn14, Ptpn18, Ptpn23, Ptpn3, Ptpn6, Ptpn7, Ptprb, Ptprc, Ptprd, Ptprf, Ptprj,
Ptprk, Ptprm, Ptprn, Ptpro, Ptprs, Ptprt, Ptprz1, Pttg1ip, Puf60, Pum2, Pus1, Pus10, Pus7, Pusl1, Pvr, Pwp1, Pwp2, Pwwp2b, Pwwp3a, Pwwp3b, Pxdn, Pxk, Pxmp4, Pxn, Pxt1,
Pxylp1, Pycr3, Pygb, Pygl, Pyy, Qdpr, Qpct, Qpctl, Qrich2, Qsox1, Qsox2, Qtrt1, R3hcc1, R3hdm1, R3hdm2, R3hdml, Rab10, Rab11a, Rab11fip3, Rab11fip4, Rab11fip5, Rab13, Rab14, Rab17, Rab19,
Rab1b, Rab21, Rab22a, Rab23, Rab27b, Rab2a, Rab2b, Rab30, Rab37, Rab3a, Rab3gap2, Rab3ip, Rab40b, Rab5c, Rab6b, Rabac1, Rabep1, Rabepk, Rabgap1, Rabgap1l, Rabgef1, Rabggta, Rabggtb, Rabl3, Rabl6,
Rac2, Racgap1, Rack1, Rad17, Rad21, Rad23a, Rad23b, Rad51b, Rad51c, Rad52, Rad9a, Radil, Radx, Raf1, Rai14, Rai2, Ralbp1, Ralgapa1, Ralgapb, Ralgps1, Ralgps2, Ralyl, Ranbp1, Ranbp10, Ranbp17,
Ranbp3, Ranbp9, Rangap1, Rap1a, Rap1b, Rap1gap, Rap1gap2, Rap2a, Rap2c, Rapgef1, Rapgef3, Rapgef4, Rapgef5, Rapgef6, Rapgefl1, Raph1, Rapsn, Rara, Rarb, Rarg, Rarres2, Rars1, Rasa2, Rasa3, Rasal1,
Rasal2, Rasd1, Rasef, Rasgef1b, Rasgrf2, Rasgrp2, Rasgrp3, Rassf3, Rassf4, Rassf6, Raver1, Rbbp5, Rbbp7, Rbbp8, Rbbp8nl, Rbbp9, Rbfa, Rbfox2, Rbks, Rbl1, Rbm15, Rbm17, Rbm18, Rbm19, Rbm25,
Rbm26, Rbm28, Rbm3, Rbm33, Rbm34, Rbm39, Rbm42, Rbm47, Rbm5, Rbms3, Rbmx, Rbmx2, Rbpj, Rbpjl, Rbpms, Rbsn, Rc3h1, Rc3h2, Rcbtb1, Rcbtb2, Rce1, Rcl1, Rcn2, Rcn3, Rcor1,
Rcor3, Rcsd1, Rcvrn, Rdh13, Rec8, Recql4, Recql5, Reep1, Reep3, Reep6, Rela, Relch, Relt, Renbp, Reps1, Rer1, Rere, Rergl, Resf1, Rest, Retreg2, Retsat, Rev1, Rev3l, Rexo1,
Rexo2, Rexo5, Rfc1, Rfc2, Rfc3, Rfc4, Rfng, Rft1, Rfx1, Rfx3, Rfx5, Rgl1, Rgl3, Rgn, Rgs11, Rgs12, Rgs14, Rgs16, Rgs2, Rgs22, Rgs3, Rgs7bp, Rgs9, Rgsl1, Rhbdd1,
Rhbdd3, Rhbdf1, Rhbdl2, Rhbdl3, Rhcg, Rheb, Rhebl1, Rhno1, Rhoa, Rhobtb1, Rhobtb3, Rhoc, Rhot1, Rhox10, Rhpn1, Rhpn2, Ribc1, Ribc2, Ric1, Ric8a, Ric8b, Rictor, Rif1, Rigi, Rilpl2,
Rimklb, Rimoc1, Rims1, Rims2, Rin1, Rin2, Rin3, Riok2, Ripk1, Ripk2, Ripk3, Ripor3, Rln1, Rmnd1, Rnaseh2a, Rnaseh2b, Rnf10, Rnf111, Rnf121, Rnf123, Rnf13, Rnf130, Rnf135, Rnf138, Rnf144b,
Rnf157, Rnf166, Rnf167, Rnf168, Rnf180, Rnf185, Rnf187, Rnf19a, Rnf19b, Rnf2, Rnf20, Rnf213, Rnf215, Rnf220, Rnf31, Rnf38, Rnf39, Rnf40, Rnf44, Rnf5, Rnf7, Rnf8, Rnft1, Rnft2, Rngtt,
Rnls, Rnpep, Rnpepl1, Rnps1, Robo1, Robo4, Rock1, Rock2, Rorc, Rpa1, Rpa3, Rpain, Rpap1, Rpap3, Rpe, Rpf2, Rpgr, Rpgrip1, Rpgrip1l, Rph3a, Rpia, Rpl10a, Rpl11, Rpl14, Rpl18,
Rpl18a, Rpl23, Rpl23a, Rpl24, Rpl27, Rpl27a, Rpl28, Rpl3, Rpl30, Rpl32, Rpl37a, Rpl39, Rpl39l, Rpl3l, Rpl41, Rpl5, Rpl7, Rpl7l1, Rpl8, Rplp0, Rpn2, Rpp40, Rprd1a, Rps11, Rps12,
Rps18, Rps24, Rps25, Rps27, Rps27a, Rps27l, Rps3, Rps3a1, Rps6, Rps6ka2, Rps6ka3, Rps6ka5, Rps6ka6, Rps6kb2, Rps6kc1, Rps8, Rps9, Rptor, Rragc, Rragd, Rrbp1, Rrh, Rrm1, Rrm2, Rrm2b,
Rrp1, Rrp12, Rsad2, Rsbn1l, Rsl1d1, Rsl24d1, Rsph1, Rsph3a, Rsph4a, Rsph9, Rspo3, Rspo4, Rsrc2, Rsu1, Rtcb, Rtkn2, Rtl9, Rtn4, Rubcn, Rubcnl, Rufy2, Rufy3, Rufy4, Rundc3a, Rundc3b,
Runx1, Runx1t1, Rusc1, Rusf1, Ruvbl2, Rwdd1, Rxrb, Ryr1, S100a11, Saal1, Sack1a, Sacm1l, Sae1, Safb, Safb2, Sag, Sall3, Samd14, Samd15, Samd3, Samd4, Samm50, Samtor, Sanbr, Sap130,
Sap25, Sap30bp, Sap30l, Sar1b, Sardh, Sarnp, Sars1, Sart1, Sart3, Sash1, Saxo5, Saxo6, Sbf1, Sbf2, Sbno1, Sbno2, Sbpl, Sbspon, Scaf1, Scaf11, Scaf4, Scaf8, Scamp1, Scamp3, Scamp4,
Scamp5, Scap, Scaper, Scarf1, Sccpdh, Scd2, Scel, Scfd1, Scfd2, Scgb2a2, Scgn, Scin, Sclt1, Scmh1, Scml1, Scml2, Scml4, Scn3b, Scn4a, Scnn1a, Sco1, Scp2, Scpep1, Scrib, Scrn2,
Scrn3, Scube1, Scube3, Scyl1, Scyl2, Scyl3, Sdad1, Sdc1, Sdc3, Sdf2, Sdf4, Sdhc, Sdhd, Sdk1, Sdr16c5, Sdr39u1, Sdsl, Sec14l2, Sec14l4, Sec16a, Sec22a, Sec23ip, Sec24a, Sec24b, Sec24c,
Sec24d, Sec31a, Sec61a2, Sec62, Sec63, Secisbp2l, Sectm1a, Seh1l, Sel1l, Sel1l3, Selenof, Selenon, Selplg, Sema3a, Sema3b, Sema3d, Sema3f, Sema4c, Sema4d, Sema5b, Sema6c, Sema7a, Senp6, Senp7, Sephs1,
Sepsecs, Septin14, Septin7, Septin9, Serac1, Serhl, Serinc1, Serinc2, Serinc3, Serinc5, Serpina10, Serpina11, Serpina3n, Serpina5, Serpina9, Serpinb2, Serpinb6a, Serpinb7, Serpinb8, Serpinc1, Sestd1, Set, Setd1a, Setd2, Setd3,
Setd5, Setd6, Setd9-ps, Setdb1, Setx, Sez6l, Sez6l2, Sf3a1, Sf3a3, Sf3b1, Sf3b2, Sf3b3, Sfi1, Sfmbt2, Sfpq, Sfswap, Sft2d1, Sfxn1, Sfxn2, Sfxn3, Sfxn4, Sfxn5, Sgk2, Sgo1, Sgsh,
Sgsm1, Sgsm3, Sgta, Sgtb, Sh2b3, Sh2d2a, Sh2d3c, Sh2d4a, Sh3bgrl, Sh3bgrl2, Sh3bp2, Sh3d19, Sh3gl1, Sh3kbp1, Sh3pxd2a, Sh3rf2, Sh3tc1, Sh3yl1, Shank1, Shank3, Shc1, Shc2, Shfl, Shisa6, Shisa7,
Shld2, Shmt2, Shprh, Shq1, Shroom1, Sidt2, Siglec1, Siglece, Siglecg, Sik1, Sik3, Sike1, Sil1, Sim1, Sim2, Sin3a, Sin3b, Sipa1, Sipa1l1, Sipa1l2, Sipa1l3, Sirt3, Sirt5, Sirt6, Sis,
Sit1, Six1, Six4, Ska1, Ska2, Ska3, Skap1, Skic3, Skida1, Skp2, Slain2, Slamf1, Slbp, Slc10a3, Slc10a6, Slc11a2, Slc12a1, Slc12a2, Slc12a4, Slc12a8, Slc12a9, Slc15a1, Slc15a2, Slc15a5, Slc16a4,
Slc17a8, Slc17a9, Slc18a1, Slc18a2, Slc18b1, Slc20a1, Slc20a2, Slc22a1, Slc22a15, Slc22a3, Slc23a3, Slc24a2, Slc24a3, Slc24a4, Slc25a1, Slc25a10, Slc25a13, Slc25a15, Slc25a16, Slc25a22, Slc25a23, Slc25a26, Slc25a36, Slc25a38, Slc25a39,
Slc25a42, Slc25a48, Slc25a51, Slc26a11, Slc26a3, Slc26a4, Slc26a5, Slc26a6, Slc26a7, Slc26a8, Slc27a2, Slc27a4, Slc27a6, Slc29a1, Slc29a2, Slc29a3, Slc2a12, Slc2a8, Slc30a10, Slc30a5, Slc30a6, Slc30a7, Slc33a2, Slc34a1, Slc34a2,
Slc35a1, Slc35a5, Slc35b1, Slc35b2, Slc35b3, Slc35f5, Slc36a1, Slc37a1, Slc37a2, Slc37a3, Slc38a11, Slc38a12, Slc38a5, Slc38a6, Slc38a7, Slc38a9, Slc39a10, Slc39a11, Slc39a13, Slc39a14, Slc39a4, Slc39a6, Slc39a9, Slc3a1, Slc41a1,
Slc41a2, Slc41a3, Slc43a1, Slc43a2, Slc44a1, Slc44a2, Slc44a3, Slc44a5, Slc45a4, Slc46a3, Slc47a1, Slc48a1, Slc49a3, Slc49a4, Slc4a11, Slc4a1ap, Slc4a3, Slc4a4, Slc4a7, Slc4a8, Slc50a1, Slc51a, Slc5a1, Slc5a11, Slc5a6,
Slc5a8, Slc5a9, Slc66a1, Slc66a2, Slc67a1, Slc68a1, Slc6a11, Slc6a13, Slc6a16, Slc6a17, Slc72a1, Slc75a1, Slc7a1, Slc7a2, Slc7a4, Slc7a5, Slc7a6os, Slc7a7, Slc7a9, Slc8a1, Slc9a6, Slc9a7, Slc9a8, Slc9a9, Slc9b2,
Slc9c1, Slc9d1, Slco2b1, Slf1, Slf2, Slfn5, Slirp, Slit2, Slk, Slmap, Slpi, Sltm, Slu7, Slx4, Smad5, Smad9, Smarca2, Smarca4, Smarca5, Smarcad1, Smarcc1, Smarcc2, Smarcd1, Smc1a, Smc1b,
Smc2, Smc3, Smc6, Smchd1, Smg1, Smg5, Smg6, Smg7, Smg9, Smim12, Smim26, Smim29, Smim7, Smim8, Smndc1, Smo, Smoc1, Smox, Sms, Smtn, Smtnl2, Smu1, Smug1, Smurf2, Smyd3,
Smyd4, Smyd5, Snap23, Snap25, Snap47, Snapc2, Snapc5, Snf8, Snrnp200, Snrnp40, Snrpa1, Snrpb, Snrpc, Snrpe, Snrpg, Sntb1, Sntg1, Sntn, Snu13, Snupn, Snx11, Snx13, Snx17, Snx19, Snx2,
Snx21, Snx24, Snx25, Snx27, Snx29, Snx30, Snx31, Snx32, Snx5, Snx6, Snx9, Soat1, Soat2, Sorbs1, Sorbs2, Sorbs3, Sorcs2, Sorcs3, Sord, Sorl1, Sort1, Sox13, Sox5, Sox6, Sox9,
Sp1, Sp100, Sp140, Sp3, Spag1, Spag16, Spag5, Spag9, Sparcl1, Spata17, Spata20, Spata21, Spata25, Spata4, Spata6, Spata6l, Spats2l, Spdef, Spdl1, Spdye4a, Specc1, Spef1, Spef2, Speg, Spg21,
Sphk2, Spin1, Spindoc, Spink5, Spint1, Spire1, Spire2, Spmap2, Spmip10, Spmip6, Spns1, Spns2, Spns3, Spocd1, Spock1, Spock2, Spon1, Spon2, Spopl, Sppl3, Spred2, Spryd3, Spryd7, Spsb2, Sptb,
Sptbn1, Sptbn4, Sptbn5, Sqor, Sra1, Srbd1, Srcap, Srcin1, Srebf1, Srebf2, Srfbp1, Srgap1, Srgap3, Srms, Srp19, Srp68, Srpk1, Srpra, Srr, Srrt, Srsf11, Srsf3, Srsf5, Srsf6, Srsf7,
Srxn1, Ssb, Ssbp2, Ssbp3, Ssbp4, Ssc5d, Ssh1, Ssh2, Ssh3, Ssmem1, Ssr1, Ssrp1, Ssx2ip, St14, St3gal3, St3gal6, St6galnac1, St7, St7l, St8sia1, St8sia4, Stab1, Stac, Stag1, Stag2,
Stag3, Stam, Stam2, Stambp, Stap2, Stard10, Stard3, Stard8, Stat4, Stat5a, Stat5b, Stau2, Stc1, Stc2, Stil, Stim2, Stip1, Stk10, Stk11ip, Stk24, Stk3, Stk31, Stk32b, Stk32c, Stk36,
Stk38, Stk38l, Stk4, Stk40, Stkld1, Stmn3, Stmnd1, Stmp1, Stn1, Stoml1, Stoml3, Ston2, Stpg1, Stra6, Strap, Strbp, Strip1, Strn, Strn3, Strn4, Sts, Stt3b, Stub1, Stx17, Stx18,
Stx6, Stxbp2, Stxbp3, Stxbp5, Stxbp5l, Styk1, Styx, Styxl1, Sub1, Suclg2, Suco, Sufu, Sugp1, Sugp2, Sugt1, Sulf1, Sulf2, Sult1c2, Sult2a1, Sumf2, Sumo2, Supt16, Supt20, Supt3, Supt5,
Supt6, Supv3l1, Surf6, Susd2, Susd4, Susd6, Suv39h1, Suz12, Sv2a, Svep1, Swi5, Swsap1, Syce3, Sycp1, Sycp2, Sycp2l, Syde2, Sympk, Syn1, Syn3, Syndig1, Syne2, Syne3, Syngr1, Syngr4,
Synj1, Synrg, Sypl1, Syt17, Sytl2, Sytl3, Sytl4, Sytl5, Syvn1, Tab1, Tab3, Tacc2, Tacc3, Taf1, Taf11, Taf15, Taf1a, Taf1c, Taf2, Taf4b, Taf5l, Taf6, Taf8, Taf9b, Tafa2,
Tafa4, Tagln2, Tango2, Tango6, Taok1, Taok3, Tap2, Tapt1, Tarbp1, Tardbp, Tars1, Tars3, Tas1r3, Tasor2, Tasp1, Tatdn3, Tbc1d1, Tbc1d10a, Tbc1d10c, Tbc1d13, Tbc1d14, Tbc1d15, Tbc1d16, Tbc1d19, Tbc1d2,
Tbc1d23, Tbc1d25, Tbc1d31, Tbc1d4, Tbc1d5, Tbc1d9, Tbc1d9b, Tbcb, Tbccd1, Tbl1x, Tbl1xr1, Tbl3, Tbp, Tbrg4, Tbx1, Tbx15, Tbx2, Tbx22, Tbx3, Tbx5, Tbx6, Tbxa2r, Tbxas1, Tc2n, Tcea3,
Tceal9, Tcerg1, Tcf12, Tcf25, Tcf7, Tcf7l1, Tcf7l2, Tcfl5, Tcirg1, Tcl1b1, Tcp11l2, Tctn1, Tdg, Tdo2, Tdp2, Tdrd5, Tdrd7, Tdrkh, Tead1, Tead2, Tec, Tedc1, Tedc2, Tek, Tekt1,
Tekt2, Telo2, Tenm1, Tenm2, Tenm3, Tenm4, Tent4a, Tent4b, Tep1, Tesmin, Tex14, Tex2, Tex261, Tex30, Tex9, Tfap2b, Tfap2c, Tfap2e, Tfap4, Tfb1m, Tfb2m, Tfcp2l1, Tfdp1, Tfe3, Tff1,
Tfip11, Tfpt, Tfr2, Tg, Tgfb1i1, Tgfb2, Tgfbi, Tgfbr3, Tgfbr3l, Tgfbrap1, Tgm2, Tgm3, Tgoln1, Tgs1, Thada, Thap3, Thbs1, Thbs4, Them4, Thnsl2, Thoc2, Thoc3, Thop1, Thra, Thrap3,
Thrb, Thsd4, Thsd7a, Thumpd3, Tia1, Tial1, Tiam1, Tiam2, Ticrr, Timcc, Timd4, Timm17a, Timm23, Timm44, Timm50, Timmdc1, Tinf2, Tipin, Tiprl, Tjp1, Tjp3, Tk1, Tkfc, Tkt, Tlcd1,
Tlcd2, Tlcd3a, Tlcd3b, Tldc2, Tle1, Tle2, Tle3, Tle4, Tle5, Tle6, Tlk1, Tlk2, Tll2, Tln1, Tln2, Tlr1, Tlr2, Tlr4, Tm2d1, Tm2d2, Tm4sf1, Tm4sf20, Tm6sf2, Tm7sf2, Tm7sf3,
Tm9sf2, Tm9sf4, Tma16, Tmbim4, Tmbim6, Tmc2, Tmc5, Tmc6, Tmc7, Tmc8, Tmcc1, Tmcc3, Tmco1, Tmco4, Tmco6, Tmed1, Tmed10, Tmed2, Tmem101, Tmem106b, Tmem106c, Tmem116, Tmem120a, Tmem120b, Tmem129,
Tmem130, Tmem131, Tmem135, Tmem141, Tmem144, Tmem147, Tmem150a, Tmem154, Tmem161b, Tmem164, Tmem175, Tmem176a, Tmem176b, Tmem18, Tmem181a, Tmem182, Tmem184b, Tmem186, Tmem19, Tmem190, Tmem201, Tmem208, Tmem214, Tmem218, Tmem219,
Tmem221, Tmem232, Tmem235, Tmem237, Tmem242, Tmem245, Tmem248, Tmem25, Tmem254, Tmem259, Tmem26, Tmem260, Tmem268, Tmem38a, Tmem39a, Tmem39b, Tmem40, Tmem41b, Tmem45b, Tmem50a, Tmem50b, Tmem52, Tmem59, Tmem61, Tmem63a,
Tmem63b, Tmem63c, Tmem65, Tmem79, Tmem80, Tmem86b, Tmem87a, Tmem8b, Tmem94, Tmem98, Tmf1, Tmlhe, Tmod3, Tmod4, Tmpo, Tmprss11a, Tmprss11b, Tmprss11d, Tmprss11e, Tmprss13, Tmprss15, Tmprss3, Tmprss5, Tmprss6, Tmprss7,
Tmtc2, Tmtc4, Tmub2, Tmx3, Tnc, Tnf, Tnfaip1, Tnfrsf11b, Tnfrsf18, Tnfrsf19, Tnfrsf25, Tnfsf9, Tnik, Tnip3, Tnk1, Tnk2, Tnks, Tnks2, Tnn, Tnni3, Tnnt1, Tnnt2, Tnpo1, Tnpo2, Tnr,
Tnrc18, Tnrc6a, Tnrc6b, Tnrc6c, Tns3, Tns4, Toe1, Togaram1, Togaram2, Tomm70a, Tonsl, Top1, Top1mt, Top2a, Top3a, Topbp1, Topors, Tor1aip2, Tox3, Tox4, Tpbg, Tpcn2, Tpd52l2, Tpm1, Tpp2,
Tpsab1, Tpsb2, Tpsg1, Tpst1, Tpst2, Tpte, Tpx2, Tra2a, Tra2b, Tradd, Traf1, Traf2, Traf3, Traf4, Traf5, Traf6, Traf7, Trafd1, Traip, Traj19, Trak1, Tram1, Trank1, Trap1, Trappc10,
Trappc13, Trappc14, Trappc4, Trappc6a, Trappc8, Trdmt1, Treml1, Trib1, Trim2, Trim21, Trim23, Trim24, Trim25, Trim26, Trim27, Trim30a, Trim35, Trim38, Trim45, Trim46, Trim5, Trim65, Trim66, Trim69, Trim7,
Trio, Trip10, Trip11, Trip12, Trip13, Trmo, Trmt1, Trmt10a, Trmt1l, Trmt44, Trmt6, Trmt9b, Trmu, Trnau1ap, Trnt1, Tro, Troap, Trp53bp1, Trp53bp2, Trp53i11, Trp53i13, Trp53inp2, Trp63, Trp73, Trpc1,
Trpc4ap, Trpm2, Trpm4, Trpm6, Trpm7, Trpv1, Trpv2, Tsc22d2, Tsen15, Tsen2, Tsfm, Tsga10, Tsks, Tsnaxip1, Tspan1, Tspan14, Tspan15, Tspan17, Tspan18, Tspan2, Tspan5, Tspan6, Tspan8, Tspoap1, Tspyl2,
Tsr1, Tssk3, Ttbk2, Ttc1, Ttc12, Ttc13, Ttc14, Ttc17, Ttc21a, Ttc21b, Ttc23, Ttc23l, Ttc27, Ttc3, Ttc34, Ttc38, Ttc39a, Ttc5, Ttc9c, Ttf1, Ttf2, Tti1, Tti2, Ttll1, Ttll12,
Ttll4, Ttll5, Ttll7, Ttn, Ttyh1, Ttyh2, Ttyh3, Tuba1c, Tubb1, Tubb2a, Tubb3, Tubb4a, Tube1, Tubg2, Tubgcp2, Tubgcp3, Tubgcp5, Tuft1, Tulp3, Tulp4, Tunar, Tusc2, Tusc3, Tut4, Tut7,
Txk, Txndc11, Txndc16, Txndc2, Txnrd1, Txnrd2, Tyw1, Tyw5, U2af1, U2surp, Uaca, Uap1l1, Uba1, Uba2, Uba52, Uba6, Uba7, Ubac1, Ubap1, Ubap2, Ubap2l, Ubb, Ube2c, Ube2d2a, Ube2d3,
Ube2d4, Ube2e1, Ube2e3, Ube2g2, Ube2i, Ube2j1, Ube2k, Ube2l6, Ube2m, Ube2n, Ube2o, Ube2q2, Ube2ql1, Ube2v2, Ube2w, Ube3b, Ube3c, Ube4a, Ubfd1, Ubl5, Ubn1, Ubqln4, Ubr1, Ubr2, Ubr3,
Ubr4, Ubr5, Ubr7, Ubtd1, Ubxn11, Ubxn2a, Ubxn2b, Uchl5, Ucp2, Ucp3, Uevld, Ufc1, Ufd1, Ufsp2, Ugdh, Uggt1, Uggt2, Ugp2, Ugt2b34, Ugt3a2, Ugt8a, Uhrf1, Uhrf2, Ulk1, Ulk2,
Ulk3, Ulk4, Umod, Umodl1, Unc119b, Unc13b, Unc13c, Unc45a, Unc50, Unc5b, Unc5d, Unc80, Unc93a, Unk, Unkl, Upb1, Upf2, Upf3a, Upf3b, Upk1a, Upk2, Upk3a, Upp1, Uprt, Uqcc1,
Uqcr10, Uqcr11, Uqcrc1, Uqcrh, Urb1, Urm1, Uroc1, Usf1, Usf3, Usp10, Usp11, Usp12, Usp13, Usp14, Usp15, Usp20, Usp21, Usp22, Usp24, Usp28, Usp3, Usp32, Usp33, Usp34, Usp36,
Usp37, Usp38, Usp39, Usp4, Usp40, Usp42, Usp43, Usp45, Usp47, Usp48, Usp49, Usp50, Usp54, Usp6nl, Usp7, Usp8, Usp9x, Uspl1, Utp11, Utp15, Utp18, Utp20, Utp25, Utp6, Utrn,
Uts2, Uvrag, Uxs1, Uxt, Vac14, Vamp5, Vamp7, Vangl1, Vangl2, Vars2, Vash1, Vash2, Vasp, Vav1, Vav2, Vav3, Vcan, Vcl, Vcpip1, Vdac1, Vdac3, Vegfb, Vegfc, Veph1, Vgll1,
Vgll4, Vhl, Vill, Vim, Vipas39, Virma, Vit, Vkorc1, Vma21, Vmn1r66, Vmn2r17, Vmp1, Vnn1, Vopp1, Vpreb3, Vps13c, Vps13d, Vps16, Vps25, Vps26a, Vps26b, Vps26c, Vps29, Vps33a, Vps35l,
Vps37c, Vps39, Vps41, Vps45, Vps52, Vps53, Vps54, Vps72, Vps8, Vps9d1, Vrk1, Vrk2, Vrk3, Vsig10l, Vtn, Vwa3a, Vwa5a, Vwa5b2, Vwa8, Vwde, Vwf, Vxn, Wac, Wapl, Wasf2,
Wasf3, Washc1, Washc2, Washc4, Washc5, Wasl, Wbp11, Wbp2, Wbp4, Wdfy1, Wdfy2, Wdfy3, Wdfy4, Wdhd1, Wdpcp, Wdr12, Wdr17, Wdr18, Wdr19, Wdr25, Wdr27, Wdr3, Wdr31, Wdr37, Wdr4,
Wdr43, Wdr44, Wdr46, Wdr47, Wdr48, Wdr5, Wdr54, Wdr59, Wdr64, Wdr7, Wdr70, Wdr72, Wdr74, Wdr75, Wdr76, Wdr88, Wdr91, Wdr93, Wdr97, Wdsub1, Wfdc3, Whrn, Wipi2, Wiz, Wnk1,
Wnk2, Wnt4, Wnt5a, Wrap73, Wsb1, Wt1os, Wtip, Wwc1, Wwc2, Wwp1, Wwtr1, Xab2, Xaf1, Xbp1, Xpa, Xpc, Xpnpep1, Xpnpep2, Xpnpep3, Xpo1, Xpo4, Xpo6, Xpo7, Xpot, Xpr1,
Xrcc5, Xrcc6, Xrn1, Xrn2, Xxylt1, Xylb, Xylt1, Yae1d1, Yaf2, Yap1, Yars1, Ybey, Ybx1, Ybx3, Yes1, Yif1b, Yipf1, Yipf2, Yipf3, Yipf6, Yju2b, Ykt6, Yme1l1, Ypel5, Ythdc1,
Ythdc2, Ythdf1, Ythdf2, Ywhae, Ywhah, Yy1, Zan, Zbp1, Zbtb10, Zbtb11, Zbtb14, Zbtb17, Zbtb25, Zbtb3, Zbtb40, Zbtb41, Zbtb43, Zbtb44, Zbtb45, Zbtb47, Zbtb7b, Zc3h11d, Zc3h12c, Zc3h13, Zc3h14,
Zc3h18, Zc3h3, Zc3h4, Zc3h7a, Zc3hav1, Zc4h2, Zcchc10, Zcchc24, Zcchc4, Zcchc7, Zcrb1, Zdhhc1, Zdhhc12, Zdhhc13, Zdhhc14, Zdhhc18, Zdhhc19, Zdhhc2, Zdhhc21, Zdhhc23, Zdhhc24, Zdhhc4, Zdhhc5, Zdhhc8, Zdhhc9,
Zeb1, Zer1, Zfand2b, Zfand3, Zfand6, Zfas1, Zfc3h1, Zfhx3, Zfhx4, Zfp106, Zfp110, Zfp143, Zfp148, Zfp160, Zfp185, Zfp189, Zfp207, Zfp212, Zfp217, Zfp219, Zfp236, Zfp263, Zfp264, Zfp27, Zfp276,
Zfp280c, Zfp280d, Zfp281, Zfp282, Zfp324, Zfp326, Zfp329, Zfp354a, Zfp36l1, Zfp37, Zfp385b, Zfp385c, Zfp386, Zfp39, Zfp395, Zfp410, Zfp414, Zfp422, Zfp438, Zfp444, Zfp445, Zfp446, Zfp451, Zfp507, Zfp512,
Zfp512b, Zfp516, Zfp523, Zfp558, Zfp560, Zfp582, Zfp592, Zfp598, Zfp606, Zfp608, Zfp618, Zfp622, Zfp638, Zfp644, Zfp647, Zfp683, Zfp689, Zfp69, Zfp706, Zfp709, Zfp711, Zfp72, Zfp729a, Zfp740, Zfp764,
Zfp773, Zfp775, Zfp78, Zfp800, Zfp82, Zfp853, Zfp879, Zfp9, Zfpl1, Zfpm2, Zfr2, Zfyve16, Zfyve19, Zfyve27, Zfyve28, Zfyve9, Zgrf1, Zic2, Zkscan16, Zkscan5, Zkscan6, Zmat2, Zmat5, Zmiz1, Zmiz2,
Zmym2, Zmym4, Zmynd10, Zmynd11, Zmynd15, Zng1, Znhit6, Znrf3, Zp3, Zpbp2, Zpr1, Zranb2, Zranb3, Zrsr2, Zscan2, Zscan20, Zscan21, Zscan26, Zscan29, Zswim4, Zswim6, Zswim7, Zswim8, Zup1, Zw10,
Zwilch, Zyg11a, Zyg11b, Zzef1, Zzz3

Disease: Breast Cancer, Familial
Identifier: DOID:9008952
Synonyms: familial cancer of breast
Parent terms: is a breast cancer
Child terms with annotated genes: Breast Cancer, Familial Male (1)
